Organism: Colletotrichum higginsianum IMI 349063. Proteins placed by automatic annotation (unreviewed entries).

Member: sulfate adenylyltransferase (EC 2.7.7.4); adenylyl-sulfate kinase (EC 2.7.1.25). Genes: MET3 (CH63R_09979, H1V9N0)
  sulfate + ATP + H(+) = adenosine 5'-phosphosulfate + diphosphate [RHEA:18133]
  adenosine 5'-phosphosulfate + ATP = 3'-phosphoadenylyl sulfate + ADP + H(+) [RHEA:24152]

Pathway: sulfate assimilation (sulfur metabolism) in Colletotrichum higginsianum IMI 349063.
